AGORA2 Eubacterium biforme DSM 3989: Vitamin B2 metabolism
Organism: Eubacterium biforme DSM 3989
12 reactions and 11 genes.

- D-ribulose 5-phosphate(2-) -> 3,4-dihydroxy-2-butanone 4-phosphate + Formate + H+ in the cytosol. 3,4-Dihydroxy-2-butanone-4-phosphate synthase (EC 4.1.99.12), encoded by 518637.5.2177_6.peg.
- 4-(1-D-Ribitylamino)-5-aminouracil + 3,4-dihydroxy-2-butanone 4-phosphate -> 6,7-Dimethyl-8-(1-D-ribityl)lumazine + 2 H2O + phosphate in the cytosol. riboflavin synthase (EC 2.5.1.9), encoded by 518637.5.2176_8.peg.
- 2 6,7-Dimethyl-8-(1-D-ribityl)lumazine -> 4-(1-D-Ribitylamino)-5-aminouracil + Riboflavin in the cytosol. riboflavin synthase (EC 2.5.1.9), encoded by 518637.5.2178_10.peg.
- ATP + Riboflavin -> ADP + FMN + H+ in the cytosol. Riboflavin Kinase (EC 2.7.1.26), encoded by 518637.5.1265_17_19.peg.
- ATP + FMN + H+ -> FAD + Diphosphate in the cytosol. FMN Adenylyltransferase (EC 2.7.7.2), encoded by 518637.5.1265_17_19.peg.
- FMN + H+ + NADPH -> Reduced FMN + NADP+ in the cytosol. FMN reductase (EC 1.5.1.29), encoded by 518637.5.peg.1578.
- 2,5-Diamino-6-(ribosylamino)-4-(3H)-pyrimidinone 5-phosphate + H2O + H+ -> 5-Amino-6-(5-phosphoribosylamino)uracil + Ammonium in the cytosol. diaminohydroxyphosphoribosylaminopryrimidine deaminase (25drapp) (EC 3.5.4.26), encoded by 518637.5.2179_2_5.peg.
- 5-Amino-6-(5-phosphoribosylamino)uracil + H+ + NADPH -> 5-Amino-6-(5-phosphoribitylamino)uracil + NADP+ in the cytosol. 5-amino-6-(5-phosphoribosylamino)uracil reductase (EC 1.1.1.193), encoded by 518637.5.2179_2_5.peg.
- GTP + 3 H2O -> 2,5-Diamino-6-hydroxy-4-(5-phosphoribosylamino)-pyrimidine + Formate + 2 H+ + Diphosphate in the cytosol. GTP cyclohydrolase II (EC 3.5.4.25), encoded by 518637.5.2177_6.peg.
- 2,5-Diamino-6-hydroxy-4-(5-phosphoribosylamino)-pyrimidine + H2O + H+ -> 5-Amino-6-(5-phosphoribosylamino)uracil + Ammonium in the cytosol. diaminohydroxyphosphoribosylaminopyrimidine deaminase (EC 3.5.4.26), encoded by 518637.5.peg.2179.
- ATP + GTP -> AMP + Guanosine 3-diphosphate 5-triphosphate + H+ in the cytosol. GTP diphosphokinase (EC 2.7.6.5), encoded by 518637.5.peg.1754 or 518637.5.peg.717.
- H2O + NMN -> phosphate + N-Ribosylnicotinamide in the cytosol. 5-Nucleotidase (dTMP) (EC 3.1.3.35, 3.1.3.5, 3.1.3.89), encoded by 518637.5.peg.1267 or 518637.5.peg.521.